A KEGG organism pathway
Organism: Centruroides sculpturatus (bark scorpion) (Eukaryotes > Animals > other Arthropods > Chelicerates)
Derived from the reference map by orthology, which does not show that the pathway is active here.

## Interactions and regulation (reference wiring, genes placed by orthology)
* Key: -> activation, -| inhibition, => induced expression, =| repressed expression, --- binding, -+- dissociation, ..> indirect effect, -/- lost interaction, ... state change.
* 111624064 [INS] group (111624064 [INS], 111634212 [INS], 111637650 [INS], 111637652 [INS], 111637654 [INS]) -> 111622797 [IRS1]
* 111624064 [INS] group -> Ras85D/111613070 [KRAS]/111629672 [MRAS] (indirect effect)
* 111622797 [IRS1] -> Pi3K92E group (Pi3K92E, 111639926 [PIK3CA_B_D], 111623544 [PIK3R1_2_3], 111627700 [PIK3R1_2_3])
* Pi3K92E group -> Phosphatidylinositol-3,4,5-trisphosphate (phosphorylation)
* Phosphatidylinositol-3,4,5-trisphosphate -> Pdk1
* Pdk1 -> Akt/111628449 [AKT] (phosphorylation)
* Akt/111628449 [AKT] -| the complex of gig + 111629794 [TSC1]/111629796 [TSC1] (phosphorylation)
* the complex of gig + 111629794 [TSC1]/111629796 [TSC1] -| Rheb
* Rheb -> the complex of raptor + 111620923 [MTOR] + 111628040 [MLST8]
* the complex of raptor + 111620923 [MTOR] + 111628040 [MLST8] -> Tap42; S6k
* the complex of raptor + 111620923 [MTOR] + 111628040 [MLST8] -| 111622333 [ULK2]/111630776 [ULK2]; 111625968 [ATG13]/111640835 [ATG13] (phosphorylation)
* S6k -| 111622797 [IRS1] (indirect effect)
* Tap42 -> 111622844 [PPP2C]/111633024 [PPP2C]
* 111622844 [PPP2C]/111633024 [PPP2C] -| 111622333 [ULK2]/111630776 [ULK2] (dephosphorylation)
* 111622333 [ULK2]/111630776 [ULK2] -> 111624352 [ATG2]; 111632935 [RB1CC1]; 111625968 [ATG13]/111640835 [ATG13]; Atg6 (phosphorylation)
* 111622333 [ULK2]/111630776 [ULK2] -> Atg14
* 111622333 [ULK2]/111630776 [ULK2] --- Atg101
* 111625968 [ATG13]/111640835 [ATG13] -> Atg9; Atg14; 111626687 [VMP1]
* 111625968 [ATG13]/111640835 [ATG13] --- 111632935 [RB1CC1]; Atg101
* 111632935 [RB1CC1] -> Atg16
* 111626687 [VMP1] -> Atg6
* Atg6 -> 111621098 [NRBF2]; Pi3K59F
* 111621098 [NRBF2] -> Pi3K59F
* Pi3K59F -> 1-Phosphatidyl-D-myo-inositol (phosphorylation)
* Atg14 -> 111621098 [NRBF2]
* Atg14 --- Atg6
* 111624352 [ATG2] --- 111633037 [WIPI1_2]/111639105 [WDR45]/111639129 [WDR45]
* 111633037 [WIPI1_2]/111639105 [WDR45]/111639129 [WDR45] -> Atg16
* Ras85D/111613070 [KRAS]/111629672 [MRAS] -> Pdk1 (indirect effect)
* 111622749 [PTEN] -| Phosphatidylinositol-3,4,5-trisphosphate (dephosphorylation)
* Dsor1 -> rl/111630604 [ERK] (phosphorylation)
* rl/111630604 [ERK] -> the complex of gig + 111629794 [TSC1]/111629796 [TSC1] (phosphorylation)
* Rab8/Rab39 --- GDP
* Rab8/Rab39 --- GTP
* Rab8/Rab39 -> 111634768 [SQSTM1]
* 111640580 [HIF1A] -> BNIP3 (indirect effect)
* BNIP3 -| Rheb; the complex of 111613180 [BCL2]/111619779 [BCL2]/111623288 [BCL2] + 111615687 [BCL2L1]/111615714 [BCL2L1]/111619343 [BCL2L1]
* the complex of 111613180 [BCL2]/111619779 [BCL2]/111623288 [BCL2] + 111615687 [BCL2L1]/111615714 [BCL2L1]/111619343 [BCL2L1] -| Atg6
* the complex of RagA-B + RagC-D -> the complex of raptor + 111620923 [MTOR] + 111628040 [MLST8]
* 111628040 [MLST8] --- 111620923 [MTOR]
* Lkb1 -> AMPKalpha (phosphorylation)
* AMPKalpha -> the complex of gig + 111629794 [TSC1]/111629796 [TSC1] (phosphorylation)
* AMPKalpha -| raptor (phosphorylation)
* raptor --- 111620923 [MTOR]
* 111616868 [CAMKK2]/111635145 [CAMKK2] -> AMPKalpha (phosphorylation)
* 111632919 [MAP3K7] -> AMPKalpha (phosphorylation)
* Pka-C1 group (Pka-C1, 111620732 [PKA], 111620733 [PKA], 111623977 [PKA], 111632894 [PKA], 111637750 [PKA]) -| AMPKalpha; 111622333 [ULK2]/111630776 [ULK2]; 111625968 [ATG13]/111640835 [ATG13]; 111633627 [GABARAP] group (111633627 [GABARAP], 111635175 [GABARAP], 111618630 [MAP1LC], 111634537 [MAP1LC]) (phosphorylation)
* Itpr -| Atg6
* 111628924 [TRAF6] -> 111622333 [ULK2]/111630776 [ULK2] (ubiquitination)
* Syx17 -> Atg14
* 111641552 [SUPT20H] -> Atg9
* EndoB -> Uvrag; Atg9
* Uvrag -| Atg14 (indirect effect)
* Uvrag -> 111632849 [RUBCN]; Atg6
* 111632849 [RUBCN] -| Pi3K59F (indirect effect)
* 111623093 [ERN1] -> bsk/111618789 [JNK] (indirect effect)
* bsk/111618789 [JNK] -| the complex of 111613180 [BCL2]/111619779 [BCL2]/111623288 [BCL2] + 111615687 [BCL2L1]/111615714 [BCL2L1]/111619343 [BCL2L1] (phosphorylation)
* Gcn2 -> eIF2alpha (phosphorylation)
* Dsp1 -> Atg6
* Vps15 -> Pi3K59F
* 111635179 [MTMR3_4] -| 1-Phosphatidyl-1D-myo-inositol 3-phosphate (dephosphorylation)
* 1-Phosphatidyl-1D-myo-inositol 3-phosphate -> 111633037 [WIPI1_2]/111639105 [WDR45]/111639129 [WDR45]; 111623334 [ZFYVE1]
* EDTP -| 1-Phosphatidyl-1D-myo-inositol 3-phosphate (dephosphorylation)
* Atg7 -> Atg12; 111633627 [GABARAP] group
* Atg12 --- Atg5
* Atg10 -> Atg12
* Atg16 --- the complex of Atg5 + Atg12
* 111620153 [RAB33B]/111637623 [RAB33B] -> Atg16
* the complex of Atg12 + Atg5 + Atg16 -> Atg3
* the complex of Atg12 + Atg5 + Atg16 -> 111633627 [GABARAP] group (indirect effect)
* Atg3 -> 111633627 [GABARAP] group
* Atg4b/111633303 [ATG4]/111639637 [ATG4] -> 111633627 [GABARAP] group
* Phosphatidylethanolamine --- 111633627 [GABARAP] group
* 111633627 [GABARAP] group --- 111634768 [SQSTM1] group (111634768 [SQSTM1], 111621428 [NBR1], 111614479 [WDFY3], 111621744 [WDFY3])
* 111634768 [SQSTM1] group --- RpS27A group (RpS27A, 111617790 [UBB_C], 111631720 [UBB_C], 111636494 [UBB_C])
* Syx17 --- 111638351 [SNAP29]
* Ykt6 --- 111638351 [SNAP29]
* 111638351 [SNAP29] --- 111631787 [STX7]
* 111633627 [GABARAP] group --- 111622660 [EPG5]; Plekhm1; Vps16A group (Vps16A, dor, car, lt, 111634661 [VPS11], 111641592 [VPS11], 111633689 [VPS39]); Grasp65
* 111622660 [EPG5] --- 111612697 [RAB7A]/111639287 [RAB7A]
* Grasp65 --- 111634354 [LAMP1_2]
* Vps16A group --- 111612697 [RAB7A]/111639287 [RAB7A]
* Plekhm1 --- 111612697 [RAB7A]/111639287 [RAB7A]

## Genes
* 111624064: bombyxin A-2 homolog [K04526]
* 111634212: insulin-like [K04526]
* 111637650: probable insulin-like peptide 5 [K04526]
* 111637652: probable insulin-like peptide 5 [K04526]
* 111637654: insulin-like [K04526]
* 111622797: insulin receptor substrate 1-like [K16172]
* Pi3K92E (111629891): phosphatidylinositol 4,5-bisphosphate 3-kinase catalytic subunit delta isoform-like isoform X1 [K00922; EC 2.7.1.153]
* 111639926: phosphatidylinositol 4,5-bisphosphate 3-kinase catalytic subunit alpha isoform-like [K00922; EC 2.7.1.153]
* 111623544: phosphatidylinositol 3-kinase regulatory subunit alpha-like isoform X1 [K02649]
* 111627700: phosphatidylinositol 3-kinase regulatory subunit alpha-like [K02649]
* Pdk1 (111640149): 3-phosphoinositide-dependent protein kinase 1-like [K06276; EC 2.7.11.1]
* Akt (111612887): LOW QUALITY PROTEIN: RAC serine/threonine-protein kinase-like [K04456; EC 2.7.11.1]
* 111628449: serine/threonine-protein kinase Aurora-3-like isoform X1 [K04456; EC 2.7.11.1]
* 111622749: phosphatidylinositol 3,4,5-trisphosphate 3-phosphatase and dual-specificity protein phosphatase PTEN-like [K01110; EC 3.1.3.16, 3.1.3.48, 3.1.3.67]
* 111613070: GTPase KRas-like [K07827]
* Ras85D (111633508): GTPase HRas isoform X1 [K07827]
* 111629672: ras-related protein M-Ras-like [K07831]
* Dsor1 (111628403): dual specificity mitogen-activated protein kinase kinase 1-like isoform X1 [K04368; EC 2.7.12.2]
* 111630604: mitogen-activated protein kinase 1-like [K04371; EC 2.7.11.24]
* rl (111632069): mitogen-activated protein kinase 1-like [K04371; EC 2.7.11.24]
* 111640580: hypoxia-inducible factor 1-alpha-like [K08268]
* gig (111639480): tuberin-like [K07207]
* 111629794: LOW QUALITY PROTEIN: hamartin-like [K07206]
* 111629796: uncharacterized protein LOC111629796 [K07206]
* BNIP3 (111628297): BCL2/adenovirus E1B 19 kDa protein-interacting protein 3-like isoform X1 [K15464]
* Rheb (111613161): GTP-binding protein Rheb homolog isoform X1 [K07208]
* raptor (111634668): regulatory-associated protein of mTOR-like [K07204]
* 111620923: serine/threonine-protein kinase mTOR-like [K07203; EC 2.7.11.1]
* 111628040: target of rapamycin complex subunit lst8-like [K08266]
* S6k (111640927): ribosomal protein S6 kinase beta-1-like [K04688; EC 2.7.11.1]
* Tap42 (111622677): immunoglobulin-binding protein 1-like [K17606]
* 111622844: serine/threonine-protein phosphatase 2A catalytic subunit beta isoform-like [K04382; EC 3.1.3.16]
* 111633024: serine/threonine-protein phosphatase 2A catalytic subunit beta isoform [K04382; EC 3.1.3.16]
* 111622333: serine/threonine-protein kinase ULK2-like [K08269; EC 2.7.11.1]
* 111630776: serine/threonine-protein kinase unc-51-like [K08269; EC 2.7.11.1]
* 111625968: autophagy-related protein 13-like isoform X1 [K08331]
* 111640835: autophagy-related protein 13-like isoform X1 [K08331]
* Atg101 (111639260): autophagy-related protein 101-like [K19730]
* 111632935: RB1-inducible coiled-coil protein 1-like [K17589]
* 111624352: autophagy-related protein 2 homolog B-like isoform X1 [K17906]
* 111633037: WD repeat domain phosphoinositide-interacting protein 2-like isoform X1 [K17908]
* 111639105: WD repeat domain phosphoinositide-interacting protein 3-like [K22991]
* 111639129: WD repeat domain phosphoinositide-interacting protein 4-like [K22991]
* Atg9 (111621778): autophagy-related protein 9A-like [K17907]
* 111641552: transcription factor SPT20 homolog isoform X1 [K21245]
* Rab8 (111626050): ras-related protein Rab-8A-like [K07901]
* Rab39 (111623129): ras-related protein Rab-39B-like [K07925]
* 111634768: sequestosome-1-like [K14381]
* IKKepsilon (111620135): serine/threonine-protein kinase TBK1-like [K05410; EC 2.7.11.10]
* 111613913: ras-related protein ORAB-1-like [K07874]
* 111642682: ras-related protein Rab-1A [K07874]
* RagA-B (111642347): ras-related GTP-binding protein [K16185]
* RagC-D (111639702): ras-related GTP-binding protein C-like [K16186]
* Lkb1 (111633404): serine/threonine-protein kinase STK11-like [K07298; EC 2.7.11.1]
* AMPKalpha (111634229): 5'-AMP-activated protein kinase catalytic subunit alpha-2-like [K07198; EC 2.7.11.31]
* 111620732: cAMP-dependent protein kinase catalytic subunit beta-like [K04345; EC 2.7.11.11]
* 111620733: cAMP-dependent protein kinase catalytic subunit gamma-like isoform X1 [K04345; EC 2.7.11.11]
* 111623977: serine/threonine-protein kinase Genghis Khan-like [K04345; EC 2.7.11.11]
* Pka-C1 (111629525): cAMP-dependent protein kinase catalytic subunit [K04345; EC 2.7.11.11]
* 111632894: cAMP-dependent protein kinase catalytic subunit beta-like isoform X1 [K04345; EC 2.7.11.11]
* 111637750: serine/threonine-protein kinase Aurora-3-like [K04345; EC 2.7.11.11]
* 111618789: stress-activated protein kinase JNK-like [K04440; EC 2.7.11.24]
* bsk (111622855): LOW QUALITY PROTEIN: stress-activated protein kinase JNK-like [K04440; EC 2.7.11.24]
* 111613180: apoptosis regulator Bcl-2-like [K02161]
* 111619779: apoptosis regulator R1-like [K02161]
* 111623288: bcl-2-like protein 2 [K02161]
* 111615687: apoptosis regulator R1-like [K04570]
* 111615714: apoptosis regulator R1-like [K04570]
* 111619343: bcl-2-like protein 1 [K04570]
* Atg6 (111628602): beclin-1-like [K08334]
* 111621098: nuclear receptor-binding factor 2-like [K21246]
* Vps15 (111620736): phosphoinositide 3-kinase regulatory subunit 4-like [K08333; EC 2.7.11.1]
* Pi3K59F (111636620): phosphatidylinositol 3-kinase catalytic subunit type 3-like [K00914; EC 2.7.1.137]
* Atg14 (111632835): beclin 1-associated autophagy-related key regulator-like [K17889]
* 111628924: TNF receptor-associated factor 6-like isoform X1 [K03175; EC 2.3.2.27]
* 111626687: vacuole membrane protein 1-like isoform X1 [K21248]
* Syx17 (111629584): syntaxin-17-like [K08491]
* Uvrag (111640779): UV radiation resistance associated protein-like [K21249]
* EndoB (111618502): endophilin-B1-like [K11248]
* 111632849: run domain Beclin-1-interacting and cysteine-rich domain-containing protein-like [K19330]
* 111616868: calcium/calmodulin-dependent protein kinase kinase 1-like [K07359; EC 2.7.11.17]
* 111635145: calcium/calmodulin-dependent protein kinase kinase 1-like [K07359; EC 2.7.11.17]
* 111632919: mitogen-activated protein kinase kinase kinase 7-like [K04427; EC 2.7.11.25]
* 111623093: serine/threonine-protein kinase/endoribonuclease IRE1-like [K08852; EC 2.7.11.1, 3.1.26.-]
* Itpr (111628452): inositol 1,4,5-trisphosphate receptor-like [K04958]
* Dsp1 (111624015): high mobility group protein B2-like [K10802]
* Gcn2 (111620106): eIF-2-alpha kinase GCN2-like [K16196; EC 2.7.11.1]
* eIF2alpha (111625327): eukaryotic translation initiation factor 2 subunit 1-like [K03237]
* 111635179: myotubularin-related protein 3-like isoform X1 [K18082; EC 3.1.3.48, 3.1.3.64, 3.1.3.95]
* EDTP (111621344): myotubularin-related protein 14-like [K18086; EC 3.1.3.64, 3.1.3.95]
* 111623334: zinc finger FYVE domain-containing protein 1-like [K17603]
* Atg12 (111615343): ubiquitin-like protein ATG12 [K08336]
* Atg5 (111624477): autophagy protein 5-like [K08339]
* Atg16 (111636083): autophagy-related protein 16-1-like [K17890]
* Atg7 (111623511): ubiquitin-like modifier-activating enzyme ATG7 [K08337]
* Atg10 (111632621): ubiquitin-like-conjugating enzyme ATG10 isoform X1 [K17888]
* Atg3 (111623474): ubiquitin-like-conjugating enzyme ATG3 isoform X1 [K08343]
* 111620153: ras-related protein Rab-33B-like [K07920]
* 111637623: putative Ras-related protein Rab-33 [K07920]
* 111633627: gamma-aminobutyric acid receptor-associated protein-like 2 isoform X1 [K08341]
* 111635175: gamma-aminobutyric acid receptor-associated protein [K08341]
* 111618630: microtubule-associated proteins 1A/1B light chain 3B-like [K10435]
* 111634537: microtubule-associated proteins 1A/1B light chain 3C-like [K10435]
* 111633303: cysteine protease ATG4B-like [K08342; EC 3.4.22.-]
* Atg4b (111633402): cysteine protease ATG4C-like isoform X1 [K08342; EC 3.4.22.-]
* 111639637: cysteine protease ATG4B-like isoform X1 [K08342; EC 3.4.22.-]
* 111621428: next to BRCA1 gene 1 protein-like isoform X1 [K17987]
* 111614479: WD repeat and FYVE domain-containing protein 3-like [K22262]
* 111621744: WD repeat and FYVE domain-containing protein 3-like [K22262]
* RpS27A (111630009): ubiquitin-40S ribosomal protein S27a-like [K02977]
* 111617790: polyubiquitin-B [K08770]
* 111631720: polyubiquitin-C-like [K08770]
* 111636494: polyubiquitin-C [K08770]
* 111638351: synaptosomal-associated protein 29-like [K08509]
* Ykt6 (111624398): synaptobrevin homolog YKT6-like [K08516]
* 111631787: syntaxin-7-like [K08488]
* 111622660: ectopic P granules protein 5 homolog [K23883]
* Plekhm1 (111618214): uncharacterized protein LOC111618214 [K23282]
* 111634661: vacuolar protein sorting-associated protein 11 homolog [K20179]
* 111641592: vacuolar protein sorting-associated protein 11 homolog [K20179]
* Vps16A (111618664): vacuolar protein sorting-associated protein 16 homolog isoform X1 [K20180]
* dor (111625168): vacuolar protein sorting-associated protein 18 homolog [K20181]
* car (111632189): vacuolar protein sorting-associated protein 33A-like [K20182]
* 111633689: vam6/Vps39-like protein [K20183]
* lt (111635194): vacuolar protein sorting-associated protein 41 homolog isoform X1 [K20184]
* Grasp65 (111632667): Golgi reassembly-stacking protein 2-like isoform X1 [K26797]
* 111612697: ras-related protein Rab-7a [K07897; EC 3.6.5.2]
* 111639287: ras-related protein rab7-like [K07897; EC 3.6.5.2]
* 111634354: lysosome-associated membrane glycoprotein 1-like [K06528]
* 111613273: lysosomal aspartic protease-like [K01379; EC 3.4.23.5]
* [EC:3.4.23.5]
* 111620731: cathepsin L1-like [K01365; EC 3.4.22.15]
* 111621490: cathepsin L1-like [K01365; EC 3.4.22.15]
* 111623202: cathepsin L1-like [K01365; EC 3.4.22.15]
* 111633193: cathepsin L1-like [K01365; EC 3.4.22.15]
* 111636265: cathepsin L1-like isoform X1 [K01365; EC 3.4.22.15]
* 111615854: cathepsin B-like isoform X1 [K01363; EC 3.4.22.1]
* 111633346: LOW QUALITY PROTEIN: cathepsin B-like [K01363; EC 3.4.22.1]
* 111633349: cathepsin B-like [K01363; EC 3.4.22.1]
* 111639363: cathepsin B-like [K01363; EC 3.4.22.1]
* 111639371: cathepsin B-like [K01363; EC 3.4.22.1]

The pathway described above: Autophagy - animal - Centruroides sculpturatus (bark scorpion)
KEGG pathway cscu04140
Class: Cellular Processes > Transport and catabolism
